MapMan bin: Cell cycle organisation > organelle division > plastid division > FtsZ ring placement > MinD-interacting factor (MCD1)
Species: Anthoceros agrestis
Database: MapMan bin assignment (PLAZA 5.0)
Identifier: 13.6.1.2.2
Parent bin: Cell cycle organisation > organelle division > plastid division > FtsZ ring placement

Genes assigned to this bin (1):
- AagrBONN_evm.TU.Sc2ySwM_117.1031
